MapMan bin: Chromatin organisation > DNA methylation > ROS1-mediated DNA demethylation > ROS1-recruitment complex > transposon-derived factor HDP1
Species: Cucumis sativus
Database: MapMan bin assignment (MapMan store resource 536)
Identifier: 12.5.3.2.4
Parent bin: Chromatin organisation > DNA methylation > ROS1-mediated DNA demethylation > ROS1-recruitment complex

Genes assigned to this bin (1):
- csav3_7g026680
